Proteasomal Pup-dependent pathway in Jiangella asiatica

Class: Protein degradation. Proteins placed by automatic annotation (unreviewed entries).

Other members. Genes: prcB (E1269_14405, A0A4R5D7K2), pafA (E1269_14395, A0A4R5DBX4), prcA (E1269_14400, A0A4R5DCF3), pup (E1269_14410, A0A4R5DGG7)
